# Glycerophospholipid metabolism - Pontibacter korlensis
KEGG pathway pko00564
Organism: Pontibacter korlensis (Prokaryotes > Bacteria > Bacteroidota > Pontibacter)
Derived from the reference map by orthology, which does not show that the pathway is active here.
Class: Metabolism > Lipid metabolism

Phosphatidylcholine (PC) biosynthesis, PE => PC (module M00091, complete in this genome):
1. Phosphatidylethanolamine => Phosphatidyl-N-methylethanolamine. S-Adenosyl-L-methionine + Phosphatidylethanolamine <=> S-Adenosyl-L-homocysteine + Phosphatidyl-N-methylethanolamine (R02056, EC 2.1.1.17). Catalysed by phosphatidylethanolamine/phosphatidyl-N-methylethanolamine N-methyltransferase: PKOR_21955.
2. Phosphatidyl-N-methylethanolamine => Phosphatidyl-N-dimethylethanolamine. S-Adenosyl-L-methionine + Phosphatidyl-N-methylethanolamine <=> S-Adenosyl-L-homocysteine + Phosphatidyl-N-dimethylethanolamine (R03424, EC 2.1.1.71). Catalysed by phosphatidylethanolamine/phosphatidyl-N-methylethanolamine N-methyltransferase: PKOR_21955.
3. Phosphatidyl-N-dimethylethanolamine => Phosphatidylcholine. S-Adenosyl-L-methionine + Phosphatidyl-N-dimethylethanolamine <=> S-Adenosyl-L-homocysteine + Phosphatidylcholine (R01320, EC 2.1.1.71). Catalysed by phosphatidylethanolamine/phosphatidyl-N-methylethanolamine N-methyltransferase: PKOR_21955.

Phosphatidylethanolamine (PE) biosynthesis, PA => PS => PE (module M00093, complete in this genome):
1. Phosphatidate => CDP-diacylglycerol. CTP + Phosphatidate <=> Diphosphate + CDP-diacylglycerol (R01799, EC 2.7.7.41). Catalysed by phosphatidate cytidylyltransferase: PKOR_06935.
2. CDP-diacylglycerol => Phosphatidylserine. CDP-diacylglycerol + L-Serine <=> CMP + Phosphatidylserine (R01800, EC 2.7.8.8). Catalysed by CDP-diacylglycerol---serine O-phosphatidyltransferase: PKOR_03990.
3. Phosphatidylserine => Phosphatidylethanolamine. Phosphatidylserine <=> Phosphatidylethanolamine + CO2 (R02055, EC 4.1.1.65). Catalysed by phosphatidylserine decarboxylase: PKOR_06945.

Further reactions:
- 1,2-Diacyl-sn-glycerol => Phosphatidate. ATP + 1,2-Diacyl-sn-glycerol <=> ADP + Phosphatidate (R02240, EC 2.7.1.107). Catalysed by diacylglycerol kinase (ATP): PKOR_06265.
- Phosphatidylcholine => Choline phosphate + 1,2-Diacyl-sn-glycerol. Phosphatidylcholine + H2O <=> 1,2-Diacyl-sn-glycerol + Choline phosphate (R01312, EC 3.1.4.3). Catalysed by phospholipase C: PKOR_11835.
- sn-Glycero-3-phosphocholine => sn-Glycerol 3-phosphate + Choline. sn-Glycero-3-phosphocholine + H2O <=> Choline + sn-Glycerol 3-phosphate (R01030, EC 3.1.4.46). Catalysed by glycerophosphoryl diester phosphodiesterase: PKOR_03680, PKOR_17645.
- sn-Glycerol 3-phosphate <=> Glycerone phosphate. sn-Glycerol 3-phosphate + NAD+ <=> Glycerone phosphate + NADH + H+ (R00842, EC 1.1.1.94). Catalysed by glycerol-3-phosphate dehydrogenase (NAD(P)+): PKOR_18225.
- sn-Glycerol 3-phosphate <=> Glycerone phosphate. sn-Glycerol 3-phosphate + NADP+ <=> Glycerone phosphate + NADPH + H+ (R00844, EC 1.1.1.94). Catalysed by glycerol-3-phosphate dehydrogenase (NAD(P)+): PKOR_18225.
- sn-Glycerol 3-phosphate => 1-Acyl-sn-glycerol 3-phosphate. Acyl phosphate + sn-Glycerol 3-phosphate <=> 1-Acyl-sn-glycerol 3-phosphate + Orthophosphate (R12241, EC 2.3.1.275). Catalysed by acyl phosphate:glycerol-3-phosphate acyltransferase: PKOR_04180.
- Phosphatidylethanolamine => Ethanolamine phosphate + 1,2-Diacyl-sn-glycerol. Phosphatidylethanolamine + H2O <=> 1,2-Diacyl-sn-glycerol + Ethanolamine phosphate (R02052, EC 3.1.4.3). Catalysed by phospholipase C: PKOR_11835.
- sn-Glycero-3-phosphoethanolamine => Ethanolamine + sn-Glycerol 3-phosphate. sn-Glycero-3-phosphoethanolamine + H2O <=> Ethanolamine + sn-Glycerol 3-phosphate (R01470, EC 3.1.4.46). Catalysed by glycerophosphoryl diester phosphodiesterase: PKOR_03680, PKOR_17645.
- CDP-diacylglycerol => Phosphatidylglycerophosphate. CDP-diacylglycerol + sn-Glycerol 3-phosphate <=> CMP + Phosphatidylglycerophosphate (R01801, EC 2.7.8.5). Catalysed by CDP-diacylglycerol---glycerol-3-phosphate 3-phosphatidyltransferase: PKOR_22620, PKOR_22705.
- Phosphatidylglycerophosphate => Phosphatidylglycerol. Phosphatidylglycerophosphate + H2O <=> Phosphatidylglycerol + Orthophosphate (R02029, EC 3.1.3.27). Catalysed by phosphatidylglycerophosphatase A: PKOR_15455.
- Phosphatidylglycerol => 1,2-Diacyl-sn-glycerol + 1,2-Diacyl-sn-glycerol. Phosphatidylglycerol + H2O <=> 1,2-Diacyl-sn-glycerol + sn-Glycerol 3-phosphate (R02027, EC 3.1.4.3). Catalysed by phospholipase C: PKOR_11835.

Modules complete in this genome:
- Phosphatidylcholine (PC) biosynthesis, PE => PC (M00091)
- Phosphatidylethanolamine (PE) biosynthesis, PA => PS => PE (M00093)
